Organism: Burkholderia vietnamiensis G4. Proteins placed by automatic annotation (unreviewed entries).

Member: enoyl-[acyl-carrier-protein] reductase (NADH) (EC 1.3.1.9). Genes: Bcep1808_6177 (A4JS35)
  a 2,3-saturated acyl-[ACP] + NAD(+) = a (2E)-enoyl-[ACP] + NADH + H(+) [RHEA:10240]
Member: 3-oxoacyl-[acyl-carrier-protein] reductase (EC 1.1.1.100). Genes: Bcep1808_1042 (A4JCQ0)
  a (3R)-hydroxyacyl-[ACP] + NADP(+) = a 3-oxoacyl-[ACP] + NADPH + H(+) [RHEA:17397]
Member: beta-ketoacyl-[acyl-carrier-protein] synthase I (EC 2.3.1.41); beta-ketoacyl-[acyl-carrier-protein] synthase II (EC 2.3.1.179). Genes: Bcep1808_1044 (A4JCQ2), Bcep1808_4002 (A4JL30)
  a fatty acyl-[ACP] + malonyl-[ACP] + H(+) = a 3-oxoacyl-[ACP] + holo-[ACP] + CO2 [RHEA:22836]
  (9Z)-hexadecenoyl-[ACP] + malonyl-[ACP] + H(+) = 3-oxo-(11Z)-octadecenoyl-[ACP] + holo-[ACP] + CO2 [RHEA:55040]
Other members. Genes: Bcep1808_0580 (A4JBD9), acpP (Bcep1808_1043, A4JCQ1), Bcep1808_3858 (A4JKN7), acpP (Bcep1808_5956, A4JRH8)

Pathway: fatty acid biosynthesis (lipid metabolism) in Burkholderia vietnamiensis G4.
